One subsystem of EMBL GEMs Colwellia psychrerythraea 34H 34H BAA 681, a genome-scale metabolic model of Colwellia psychrerythraea 34H 34H BAA 681: 102 reactions and 34 genes.
The model file names no subsystems; reactions are grouped by the subsystem or pathway that their identifiers have in BiGG, VMH, KEGG or MetaCyc, so a group may be only a fragment of its pathway.

reaction | equation | compartment | EC | gene rule | PMID
3-oxoacyl-[acyl-carrier-protein] reductase (n-C4:0) | Acetoacetyl-ACP + H+ + NADPH ⇌ (3R)-3-Hydroxyacyl-[acyl-carrier protein] + NADP+ | cytosol | 1.1.1.100 | WP_011041515.1 or WP_011042977.1 or WP_011043111.1 | -
3-hydroxyacyl-[acyl-carrier-protein] dehydratase (n-C4:0) | (3R)-3-Hydroxyacyl-[acyl-carrier protein] → But-2-enoyl-[acyl-carrier protein] + H2O | cytosol | 4.2.1.58 | WP_011042400.1 or WP_011044043.1 | -
Enoyl-[acyl-carrier-protein] reductase (NADH) (n-C4:0) | But-2-enoyl-[acyl-carrier protein] + H+ + NADH → Butyryl-ACP (n-C4:0ACP) + NAD+ | cytosol | 2.3.1.- | - | -
3-oxoacyl-[acyl-carrier-protein] synthase (n-C6:0) | Butyryl-ACP (n-C4:0ACP) + H+ + Malonyl-[acyl-carrier protein] → 3-Oxohexanoyl-[acyl-carrier protein] + Acyl carrier protein + CO2 | cytosol | 2.3.1.86 | WP_011043113.1 or WP_011044556.1 or WP_011045508.1 or WP_085961201.1 | -
3-oxoacyl-[acyl-carrier-protein] reductase (n-C6:0) | 3-Oxohexanoyl-[acyl-carrier protein] + H+ + NADPH ⇌ (R)-3-Hydroxyhexanoyl-[acyl-carrier protein] + NADP+ | cytosol | 2.3.1.86 | WP_011041515.1 or WP_011042977.1 or WP_011043111.1 | -
3-hydroxyacyl-[acyl-carrier-protein] dehydratase (n-C6:0) | (R)-3-Hydroxyhexanoyl-[acyl-carrier protein] → H2O + Trans-Hex-2-enoyl-[acyl-carrier protein] | cytosol | 4.2.1.59 | WP_011042400.1 or WP_011044043.1 | -
Enoyl-[acyl-carrier-protein] reductase (NADH) (n-C6:0) | H+ + NADH + Trans-Hex-2-enoyl-[acyl-carrier protein] → Hexanoyl-ACP (n-C6:0ACP) + NAD+ | cytosol | 2.3.1.- | - | -
3-oxoacyl-[acyl-carrier-protein] synthase (n-C8:0) | H+ + Hexanoyl-ACP (n-C6:0ACP) + Malonyl-[acyl-carrier protein] → 3-Oxooctanoyl-[acyl-carrier protein] + Acyl carrier protein + CO2 | cytosol | 2.3.1.86 | WP_011043113.1 or WP_011044556.1 or WP_011045508.1 or WP_085961201.1 | -
3-oxoacyl-[acyl-carrier-protein] reductase (n-C8:0) | 3-Oxooctanoyl-[acyl-carrier protein] + H+ + NADPH ⇌ (R)-3-Hydroxyoctanoyl-[acyl-carrier protein] + NADP+ | cytosol | 2.3.1.86 | WP_011041515.1 or WP_011042977.1 or WP_011043111.1 | -
3-hydroxyacyl-[acyl-carrier-protein] dehydratase (n-C8:0) | (R)-3-Hydroxyoctanoyl-[acyl-carrier protein] → H2O + Trans-Oct-2-enoyl-[acyl-carrier protein] | cytosol | 4.2.1.59 | WP_011042400.1 or WP_011044043.1 | -
Enoyl-[acyl-carrier-protein] reductase (NADH) (n-C8:0) | H+ + NADH + Trans-Oct-2-enoyl-[acyl-carrier protein] → NAD+ + Octanoyl-ACP (n-C8:0ACP) | cytosol | 2.3.1.- | - | -
3-oxoacyl-[acyl-carrier-protein] synthase (n-C10:0) | H+ + Malonyl-[acyl-carrier protein] + Octanoyl-ACP (n-C8:0ACP) → 3-Oxodecanoyl-[acyl-carrier protein] + Acyl carrier protein + CO2 | cytosol | 2.3.1.86 | WP_011043113.1 or WP_011044556.1 or WP_011045508.1 or WP_085961201.1 | -
3-oxoacyl-[acyl-carrier-protein] reductase (n-C10:0) | 3-Oxodecanoyl-[acyl-carrier protein] + H+ + NADPH ⇌ (R)-3-Hydroxydecanoyl-[acyl-carrier protein] + NADP+ | cytosol | 2.3.1.86 | WP_011041515.1 or WP_011042977.1 or WP_011043111.1 | -
3-hydroxyacyl-[acyl-carrier-protein] dehydratase (n-C10:0) | (R)-3-Hydroxydecanoyl-[acyl-carrier protein] → H2O + Trans-Dec-2-enoyl-[acyl-carrier protein] | cytosol | 4.2.1.59 | WP_011042400.1 or WP_011044043.1 | -
Trans-2-decenoyl-ACP isomerase | Trans-Dec-2-enoyl-[acyl-carrier protein] ⇌ Cis-dec-3-enoyl-[acyl-carrier protein] (n-C10:1) | cytosol | - | WP_011044043.1 | -
3-oxoacyl-[acyl-carrier-protein] synthase (n-C12:1) | Cis-dec-3-enoyl-[acyl-carrier protein] (n-C10:1) + H+ + Malonyl-[acyl-carrier protein] → 3-oxo-cis-dodec-5-enoyl-[acyl-carrier protein] + Acyl carrier protein + CO2 | cytosol | 2.3.1.41 | WP_011044556.1 or WP_011045508.1 or WP_085961201.1 | -
3-oxoacyl-[acyl-carrier-protein] reductase (n-C12:1) | 3-oxo-cis-dodec-5-enoyl-[acyl-carrier protein] + H+ + NADPH → (R)-3-hydroxy-cis-dodec-5-enoyl-[acyl-carrier protein] + NADP+ | cytosol | 1.1.1.100 | WP_011041515.1 or WP_011042977.1 or WP_011043111.1 | -
3-hydroxyacyl-[acyl-carrier-protein] dehydratase (n-C12:1) | (R)-3-hydroxy-cis-dodec-5-enoyl-[acyl-carrier protein] → H2O + Trans-3-cis-5-dodecenoyl-[acyl-carrier protein] | cytosol | 4.2.1.61 | WP_011042400.1 or WP_011044043.1 | -
Enoyl-[acyl-carrier-protein] reductase (NADPH) (n-C12:1) | H+ + NADPH + Trans-3-cis-5-dodecenoyl-[acyl-carrier protein] → Cis-dodec-5-enoyl-[acyl-carrier protein] (n-C12:1) + NADP+ | cytosol | 1.3.1.10 | - | -
3-oxoacyl-[acyl-carrier-protein] synthase (n-C14:1) | Cis-dodec-5-enoyl-[acyl-carrier protein] (n-C12:1) + H+ + Malonyl-[acyl-carrier protein] → 3-oxo-cis-myristol-7-eoyl-[acyl-carrier protein] + Acyl carrier protein + CO2 | cytosol | 2.3.1.41 | WP_011044556.1 or WP_011045508.1 or WP_085961201.1 | -
3-oxoacyl-[acyl-carrier-protein] reductase (n-C14:1) | 3-oxo-cis-myristol-7-eoyl-[acyl-carrier protein] + H+ + NADPH → (R)-3-hydroxy-cis-myristol-7-eoyl-[acyl-carrier protein] + NADP+ | cytosol | 1.1.1.100 | WP_011041515.1 or WP_011042977.1 or WP_011043111.1 | -
3-hydroxyacyl-[acyl-carrier-protein] dehydratase (n-C14:1) | (R)-3-hydroxy-cis-myristol-7-eoyl-[acyl-carrier protein] → H2O + Trans-3-cis-7-myristoleoyl-[acyl-carrier protein] | cytosol | 4.2.1.61 | WP_011042400.1 or WP_011044043.1 | -
Enoyl-[acyl-carrier-protein] reductase (NADH) (n-C14:1) | H+ + NADH + Trans-3-cis-7-myristoleoyl-[acyl-carrier protein] → NAD+ + Cis-tetradec-7-enoyl-[acyl-carrier protein] (n-C14:1) | cytosol | 1.3.1.9 | - | -
3-oxoacyl-[acyl-carrier-protein] synthase (n-C16:1) | H+ + Malonyl-[acyl-carrier protein] + Cis-tetradec-7-enoyl-[acyl-carrier protein] (n-C14:1) → 3-oxo-cis-palm-9-eoyl-[acyl-carrier protein] + Acyl carrier protein + CO2 | cytosol | 2.3.1.41 | WP_011044556.1 or WP_011045508.1 or WP_085961201.1 | -
3-oxoacyl-[acyl-carrier-protein] reductase (n-C16:1) | 3-oxo-cis-palm-9-eoyl-[acyl-carrier protein] + H+ + NADPH → (R)-3-hydroxy-cis-palm-9-eoyl-[acyl-carrier protein] + NADP+ | cytosol | 1.1.1.100 | WP_011041515.1 or WP_011042977.1 or WP_011043111.1 | -
3-hydroxyacyl-[acyl-carrier-protein] dehydratase (n-C16:1) | (R)-3-hydroxy-cis-palm-9-eoyl-[acyl-carrier protein] → H2O + Trans-3-cis-9-palmitoleoyl-[acyl-carrier protein] | cytosol | 4.2.1.61 | WP_011042400.1 or WP_011044043.1 | -
Enoyl-[acyl-carrier-protein] reductase (NADH) (n-C16:1) | H+ + NADH + Trans-3-cis-9-palmitoleoyl-[acyl-carrier protein] → Cis-hexadec-9-enoyl-[acyl-carrier protein] (n-C16:1) + NAD+ | cytosol | 1.3.1.9 | - | -
3-oxoacyl-[acyl-carrier-protein] synthase (n-C18:1) | H+ + Cis-hexadec-9-enoyl-[acyl-carrier protein] (n-C16:1) + Malonyl-[acyl-carrier protein] → 3-oxo-cis-vacc-11-enoyl-[acyl-carrier protein] + Acyl carrier protein + CO2 | cytosol | 2.3.1.179 | WP_011043113.1 or WP_011044556.1 or WP_011045508.1 or WP_085961201.1 | -
3-oxoacyl-[acyl-carrier-protein] reductase (n-C18:1) | 3-oxo-cis-vacc-11-enoyl-[acyl-carrier protein] + H+ + NADPH → (R)-3-hydroxy-cis-vacc-11-enoyl-[acyl-carrier protein] + NADP+ | cytosol | 1.1.1.100 | WP_011041515.1 or WP_011042977.1 or WP_011043111.1 | -
3-hydroxyacyl-[acyl-carrier-protein] dehydratase (n-C18:1) | (R)-3-hydroxy-cis-vacc-11-enoyl-[acyl-carrier protein] → H2O + Trans-3-cis-11-vacceoyl-[acyl-carrier protein] | cytosol | 4.2.1.61 | WP_011042400.1 or WP_011044043.1 | -
Enoyl-[acyl-carrier-protein] reductase (NADH) (n-C18:1) | H+ + NADH + Trans-3-cis-11-vacceoyl-[acyl-carrier protein] → NAD+ + Cis-octadec-11-enoyl-[acyl-carrier protein] (n-C18:1) | cytosol | 1.3.1.9 | - | -
Acyl-[acyl-carrier-protein] synthetase (n-C14:0) | Acyl carrier protein + ATP + Tetradecanoate (n-C14:0) → AMP + Myristoyl-ACP (n-C14:0ACP) + Diphosphate | cytosol | 6.2.1.20 | WP_011041525.1 | -
3-oxoacyl-[acyl-carrier-protein] synthase (n-C16:0) | H+ + Malonyl-[acyl-carrier protein] + Myristoyl-ACP (n-C14:0ACP) → 3-Oxohexadecanoyl-[acyl-carrier protein] + Acyl carrier protein + CO2 | cytosol | 2.3.1.86 | WP_011043113.1 or WP_011044556.1 or WP_011045508.1 or WP_085961201.1 | -
3-oxoacyl-[acyl-carrier-protein] reductase (n-C16:0) | 3-Oxohexadecanoyl-[acyl-carrier protein] + H+ + NADPH ⇌ R-3-hydroxypalmitoyl-[acyl-carrier protein] + NADP+ | cytosol | 2.3.1.86 | WP_011041515.1 or WP_011042977.1 or WP_011043111.1 | -
3-hydroxyacyl-[acyl-carrier-protein] dehydratase (n-C16:0) | R-3-hydroxypalmitoyl-[acyl-carrier protein] → H2O + Trans-Hexadec-2-enoyl-[acyl-carrier protein] | cytosol | 4.2.1.59 | WP_011042400.1 or WP_011044043.1 | -
Enoyl-[acyl-carrier-protein] reductase (NADH) (n-C16:0) | H+ + NADH + Trans-Hexadec-2-enoyl-[acyl-carrier protein] → NAD+ + Palmitoyl-ACP (n-C16:0ACP) | cytosol | 1.3.1.9 | - | -
3-oxoacyl-[acyl-carrier-protein] synthase (n-C18:0) | H+ + Malonyl-[acyl-carrier protein] + Palmitoyl-ACP (n-C16:0ACP) → 3-Oxooctadecanoyl-[acyl-carrier protein] + Acyl carrier protein + CO2 | cytosol | 2.3.1.41 | WP_011043113.1 or WP_011044556.1 or WP_011045508.1 or WP_085961201.1 | -
3-oxoacyl-[acyl-carrier-protein] reductase (n-C18:0) | 3-Oxooctadecanoyl-[acyl-carrier protein] + H+ + NADPH ⇌ (R)-3-Hydroxyoctadecanoyl-[acyl-carrier protein] + NADP+ | cytosol | 1.1.1.100 | WP_011041515.1 or WP_011042977.1 or WP_011043111.1 | -
3-hydroxyacyl-[acyl-carrier-protein] dehydratase (n-C18:0) | (R)-3-Hydroxyoctadecanoyl-[acyl-carrier protein] → H2O + Trans-octadec-2-enoyl-[acyl-carrier protein] | cytosol | 4.2.1.61 | WP_011042400.1 or WP_011044043.1 | -
Enoyl-[acyl-carrier-protein] reductase (NADH) (n-C18:0) | H+ + NADH + Trans-octadec-2-enoyl-[acyl-carrier protein] → NAD+ + Octadecanoyl-ACP (n-C18:0ACP) | cytosol | 1.3.1.9 | - | -
Acyl-[acyl-carrier-protein] synthetase  (n-C14:1) | Acyl carrier protein + ATP + Tetradecenoate (n-C14:1) → AMP + Diphosphate + Cis-tetradec-7-enoyl-[acyl-carrier protein] (n-C14:1) | cytosol | 6.2.1.20 | WP_011041525.1 | -
Acyl-[acyl-carrier-protein] synthetase  (n-C16:0) | Acyl carrier protein + ATP + Hexadecanoate (n-C16:0) → AMP + Palmitoyl-ACP (n-C16:0ACP) + Diphosphate | cytosol | 6.2.1.20 | WP_011041525.1 | -
Acyl-[acyl-carrier-protein] synthetase  (n-C16:1) | Acyl carrier protein + ATP + Hexadecenoate (n-C16:1) → AMP + Cis-hexadec-9-enoyl-[acyl-carrier protein] (n-C16:1) + Diphosphate | cytosol | - | WP_011041525.1 | -
Acyl-[acyl-carrier-protein] synthetase  (n-C18:1) | Acyl carrier protein + ATP + Octadecenoate (n-C18:1) → AMP + Cis-octadec-11-enoyl-[acyl-carrier protein] (n-C18:1) + Diphosphate | cytosol | - | WP_011041525.1 | -
Acyl-[acyl-carrier-protein] synthetase  (n-C18:0) | Acyl carrier protein + ATP + Octadecanoate (n-C18:0) → AMP + Octadecanoyl-ACP (n-C18:0ACP) + Diphosphate | cytosol | 6.2.1.20 | WP_011041525.1 | -
Acyl-[acyl-carrier-protein] synthetase  (n-C12:0) | Acyl carrier protein + ATP + Dodecanoate (n-C12:0) → AMP + Dodecanoyl-ACP (n-C12:0ACP) + Diphosphate | cytosol | 6.2.1. | WP_011041525.1 | -
3-oxoacyl-[acyl-carrier-protein] synthase (n-C14:0) | Dodecanoyl-ACP (n-C12:0ACP) + H+ + Malonyl-[acyl-carrier protein] → 3-Oxotetradecanoyl-[acyl-carrier protein] + Acyl carrier protein + CO2 | cytosol | 2.3.1.86 | WP_011043113.1 or WP_011044556.1 or WP_011045508.1 or WP_085961201.1 | -
3-oxoacyl-[acyl-carrier-protein] reductase (n-C14:0) | 3-Oxotetradecanoyl-[acyl-carrier protein] + H+ + NADPH ⇌ (R)-3-Hydroxytetradecanoyl-[acyl-carrier protein] + NADP+ | cytosol | 2.3.1.86 | WP_011041515.1 or WP_011042977.1 or WP_011043111.1 | -
3-hydroxyacyl-[acyl-carrier-protein] dehydratase (n-C14:0) | (R)-3-Hydroxytetradecanoyl-[acyl-carrier protein] → H2O + Trans-Tetradec-2-enoyl-[acyl-carrier protein] | cytosol | 4.2.1.59 | WP_011042400.1 or WP_011044043.1 | -
Enoyl-[acyl-carrier-protein] reductase (NADH) (n-C14:0) | H+ + NADH + Trans-Tetradec-2-enoyl-[acyl-carrier protein] → Myristoyl-ACP (n-C14:0ACP) + NAD+ | cytosol | 2.3.1.- | - | -
Acyl-[acyl-carrier-protein] synthetase  (n-C10:0) | Acyl carrier protein + ATP + Decanoate (n-C10:0) → AMP + Decanoyl-ACP (n-C10:0ACP) + Diphosphate | cytosol | 6.2.1.20 | WP_011041525.1 | -
3-oxoacyl-[acyl-carrier-protein] synthase (n-C12:0) | Decanoyl-ACP (n-C10:0ACP) + H+ + Malonyl-[acyl-carrier protein] → 3-Oxododecanoyl-[acyl-carrier protein] + Acyl carrier protein + CO2 | cytosol | 2.3.1.86 | WP_011043113.1 or WP_011044556.1 or WP_011045508.1 or WP_085961201.1 | -
3-oxoacyl-[acyl-carrier-protein] reductase (n-C12:0) | 3-Oxododecanoyl-[acyl-carrier protein] + H+ + NADPH ⇌ (R)-3-Hydroxydodecanoyl-[acyl-carrier protein] + NADP+ | cytosol | 2.3.1.86 | WP_011041515.1 or WP_011042977.1 or WP_011043111.1 | -
3-hydroxyacyl-[acyl-carrier-protein] dehydratase (n-C12:0) | (R)-3-Hydroxydodecanoyl-[acyl-carrier protein] → H2O + Trans-Dodec-2-enoyl-[acyl-carrier protein] | cytosol | 4.2.1.59 | WP_011042400.1 or WP_011044043.1 | -
Enoyl-[acyl-carrier-protein] reductase (NADH) (n-C12:0) | H+ + NADH + Trans-Dodec-2-enoyl-[acyl-carrier protein] → Dodecanoyl-ACP (n-C12:0ACP) + NAD+ | cytosol | 2.3.1.- | - | -
Acyl-[acyl-carrier-protein] synthetase  (n-C8:0) | Acyl carrier protein + ATP + Octanoate (n-C8:0) → AMP + Octanoyl-ACP (n-C8:0ACP) + Diphosphate | cytosol | 6.2.1. | WP_011041525.1 | -
D-alanine-D-alanine ligase (reversible) | 2 D-Alanine + ATP ⇌ ADP + D-Alanyl-D-alanine + H+ + Phosphate | cytosol | 6.3.2.4 | WP_011045192.1 | -
UDP-N-acetylmuramoyl-L-alanyl-D-glutamyl-meso-2,6-diaminopimeloyl-D-alanyl-D-alanine synthetase | D-Alanyl-D-alanine + ATP + UDP-N-acetylmuramoyl-L-alanyl-D-gamma-glutamyl-meso-2,6-diaminopimelate → ADP + H+ + Phosphate + UDP-N-acetylmuramoyl-L-alanyl-D-glutamyl-meso-2,6-diaminopimeloyl-D-alanyl-D-alanine | cytosol | 6.3.2.10 | WP_011045198.1 | -
Phospho-N-acetylmuramoyl-pentapeptide-transferase (meso-2,6-diaminopimelate) | Undecaprenyl phosphate + UDP-N-acetylmuramoyl-L-alanyl-D-glutamyl-meso-2,6-diaminopimeloyl-D-alanyl-D-alanine → Undecaprenyl-diphospho-N-acetylmuramoyl-L-alanyl-D-glutamyl-meso-2,6-diaminopimeloyl-D-alanyl-D-alanine + UMP | cytosol | 2.7.8.13 | WP_011045197.1 | -
UDP-N-acetylglucosamine-N-acetylmuramyl-(pentapeptide)pyrophosphoryl-undecaprenol N-acetylglucosamine transferase | UDP-N-acetyl-D-glucosamine + Undecaprenyl-diphospho-N-acetylmuramoyl-L-alanyl-D-glutamyl-meso-2,6-diaminopimeloyl-D-alanyl-D-alanine → H+ + Undecaprenyl-diphospho-N-acetylmuramoyl-(N-acetylglucosamine)-L-ala-D-glu-meso-2,6-diaminopimeloyl-D-ala-D-ala + UDP | cytosol | 2.4.1.227 | WP_011045194.1 | -
Ethanolamine ammonia-lyase | Ethanolamine → Acetaldehyde + Ammonium | cytosol | 4.3.1.7 | - | -
Fatty-acid-CoA ligase (decanoate transport via vectoral Co-A coupling) | ATP [cytosol] + CoA [cytosol] + Decanoate (n-C10:0) [periplasm] + H+ [periplasm] → AMP [cytosol] + Decanoyl-CoA (n-C10:0CoA) [cytosol] + H+ [cytosol] + Diphosphate [cytosol] | several | - | WP_011041511.1 or WP_011042026.1 | -
Fatty-acid-CoA thioesterase (decanoate) | Decanoyl-CoA (n-C10:0CoA) + H2O → CoA + Decanoate (n-C10:0) + H+ | cytosol | 3.1.2.2 | WP_011045546.1 | -
Fatty-acid-CoA ligase (dodecanoate transport via vectoral Co-A coupling) | ATP [cytosol] + CoA [cytosol] + Dodecanoate (n-C12:0) [periplasm] + H+ [periplasm] → AMP [cytosol] + Dodecanoyl-CoA (n-C12:0CoA) [cytosol] + H+ [cytosol] + Diphosphate [cytosol] | several | - | WP_011041511.1 or WP_011042026.1 | -
Fatty-acid-CoA thioesterase (dodecanoate) | Dodecanoyl-CoA (n-C12:0CoA) + H2O → CoA + Dodecanoate (n-C12:0) + H+ | cytosol | 3.1.2.2 | WP_011045546.1 | -
Fatty-acid-CoA ligase (tetradecanoate transport via vectoral Co-A coupling) | ATP [cytosol] + CoA [cytosol] + H+ [periplasm] + Tetradecanoate (n-C14:0) [periplasm] → AMP [cytosol] + H+ [cytosol] + Diphosphate [cytosol] + Tetradecanoyl-CoA (n-C14:0CoA) [cytosol] | several | - | WP_011041511.1 or WP_011042026.1 | -
Fatty-acid-CoA thioesterase (tetradecanoate) | H2O + Tetradecanoyl-CoA (n-C14:0CoA) → CoA + H+ + Tetradecanoate (n-C14:0) | cytosol | 3.1.2.2 | WP_011041301.1 or WP_011045546.1 | -
Fatty-acid-CoA ligase (tetradecenoate transport via vectoral Co-A coupling) | ATP [cytosol] + CoA [cytosol] + H+ [periplasm] + Tetradecenoate (n-C14:1) [periplasm] → AMP [cytosol] + H+ [cytosol] + Diphosphate [cytosol] + Tetradecenoyl-CoA (n-C14:1CoA) [cytosol] | several | - | WP_011041511.1 or WP_011042026.1 | -
Fatty-acid-CoA thioesterase (tetradecenoate) | H2O + Tetradecenoyl-CoA (n-C14:1CoA) → CoA + H+ + Tetradecenoate (n-C14:1) | cytosol | - | WP_011045546.1 | -
Fatty-acid-CoA ligase (hexadecanoate transport via vectoral Co-A coupling) | ATP [cytosol] + CoA [cytosol] + H+ [periplasm] + Hexadecanoate (n-C16:0) [periplasm] → AMP [cytosol] + H+ [cytosol] + Palmitoyl-CoA (n-C16:0CoA) [cytosol] + Diphosphate [cytosol] | several | - | WP_011041511.1 or WP_011042026.1 | -
Fatty-acid-CoA thioesterase (hexadecanoate) | H2O + Palmitoyl-CoA (n-C16:0CoA) → CoA + H+ + Hexadecanoate (n-C16:0) | cytosol | 3.1.2.22 | WP_011041301.1 or WP_011045546.1 | -
Fatty-acid-CoA ligase (hexadecenoate transport via vectoral Co-A coupling) | ATP [cytosol] + CoA [cytosol] + H+ [periplasm] + Hexadecenoate (n-C16:1) [periplasm] → AMP [cytosol] + H+ [cytosol] + Hexadecenoyl-CoA (n-C16:1CoA) [cytosol] + Diphosphate [cytosol] | several | - | WP_011041511.1 or WP_011042026.1 | -
Fatty-acid-CoA thioesterase (hexadecenoate) | H2O + Hexadecenoyl-CoA (n-C16:1CoA) → CoA + H+ + Hexadecenoate (n-C16:1) | cytosol | - | WP_011041301.1 or WP_011045546.1 | -
Fatty-acid-CoA ligase (octadecanoate transport via vectoral Co-A coupling) | ATP [cytosol] + CoA [cytosol] + H+ [periplasm] + Octadecanoate (n-C18:0) [periplasm] → AMP [cytosol] + H+ [cytosol] + Diphosphate [cytosol] + Stearoyl-CoA (n-C18:0CoA) [cytosol] | several | - | WP_011041511.1 or WP_011042026.1 | -
Fatty-acid-CoA thioesterase (octadecanoate) | H2O + Stearoyl-CoA (n-C18:0CoA) → CoA + H+ + Octadecanoate (n-C18:0) | cytosol | 3.1.2.2 | WP_011045546.1 | -
Fatty-acid-CoA ligase (octadecenoate transport via vectoral Co-A coupling) | ATP [cytosol] + CoA [cytosol] + H+ [periplasm] + Octadecenoate (n-C18:1) [periplasm] → AMP [cytosol] + H+ [cytosol] + Octadecenoyl-CoA (n-C18:1CoA) [cytosol] + Diphosphate [cytosol] | several | - | WP_011041511.1 or WP_011042026.1 | -
Fatty-acid-CoA thioesterase (octadecenoate) | H2O + Octadecenoyl-CoA (n-C18:1CoA) → CoA + H+ + Octadecenoate (n-C18:1) | cytosol | - | WP_011045546.1 | -
Fatty-acid-CoA ligase (hexanoate transport via vectoral Co-A coupling) | ATP [cytosol] + CoA [cytosol] + H+ [periplasm] + Hexanoate (n-C6:0) [periplasm] → AMP [cytosol] + H+ [cytosol] + Hexanoyl-CoA (n-C6:0CoA) [cytosol] + Diphosphate [cytosol] | several | - | WP_011041511.1 or WP_011042026.1 | -
Fatty-acid-CoA thioesterase (hexanoate) | H2O + Hexanoyl-CoA (n-C6:0CoA) → CoA + H+ + Hexanoate (n-C6:0) | cytosol | - | WP_011045546.1 | -
Fatty-acid-CoA ligase (octanoate transport via vectoral Co-A coupling) | ATP [cytosol] + CoA [cytosol] + H+ [periplasm] + Octanoate (n-C8:0) [periplasm] → AMP [cytosol] + H+ [cytosol] + Octanoyl-CoA (n-C8:0CoA) [cytosol] + Diphosphate [cytosol] | several | - | WP_011041511.1 or WP_011042026.1 | -
Fatty-acid-CoA thioesterase (octanoate) | H2O + Octanoyl-CoA (n-C8:0CoA) → CoA + H+ + Octanoate (n-C8:0) | cytosol | - | WP_011045546.1 | -
Glucosamine-1-phosphate N-acetyltransferase | Acetyl-CoA + D-Glucosamine 1-phosphate → N-Acetyl-D-glucosamine 1-phosphate + CoA + H+ | cytosol | 2.3.1.157 | WP_011045663.1 | -
UDP-N-acetylglucosamine diphosphorylase | N-Acetyl-D-glucosamine 1-phosphate + H+ + UTP → Diphosphate + UDP-N-acetyl-D-glucosamine | cytosol | 2.7.7.23 | WP_011045663.1 | -
UDP-N-acetylglucosamine 1-carboxyvinyltransferase | Phosphoenolpyruvate + UDP-N-acetyl-D-glucosamine → Phosphate + UDP-N-acetyl-3-O-(1-carboxyvinyl)-D-glucosamine | cytosol | 2.5.1.7 | WP_011045259.1 | -
UDP-N-acetylenolpyruvoylglucosamine reductase | H+ + NADPH + UDP-N-acetyl-3-O-(1-carboxyvinyl)-D-glucosamine → NADP+ + UDP-N-acetylmuramate | cytosol | 1.3.1.98 | WP_011045471.1 | -
UDP-N-acetylmuramoyl-L-alanine synthetase | L-Alanine + ATP + UDP-N-acetylmuramate → ADP + H+ + Phosphate + UDP-N-acetylmuramoyl-L-alanine | cytosol | 6.3.2.8 | WP_011045193.1 | -
UDP-N-acetylmuramoyl-L-alanyl-D-glutamate synthetase | ATP + D-Glutamate + UDP-N-acetylmuramoyl-L-alanine → ADP + H+ + Phosphate + UDP-N-acetylmuramoyl-L-alanyl-D-glutamate | cytosol | 6.3.2.9 | WP_011045196.1 | -
UDP-N-acetylmuramoyl-L-alanyl-D-glutamyl-meso-2,6-diaminopimelate synthetase | Meso-2,6-Diaminoheptanedioate + ATP + UDP-N-acetylmuramoyl-L-alanyl-D-glutamate → ADP + H+ + Phosphate + UDP-N-acetylmuramoyl-L-alanyl-D-gamma-glutamyl-meso-2,6-diaminopimelate | cytosol | 6.3.2.13 | WP_011045199.1 | -
UTP-glucose-1-phosphate uridylyltransferase (irreversible) | D-Glucose 1-phosphate + H+ + UTP → Diphosphate + UDPglucose | cytosol | 2.7.7.9 | WP_011042927.1 | -
UDPglucose 6-dehydrogenase | H2O + 2 NAD+ + UDPglucose → 3 H+ + 2 NADH + UDP-D-glucuronate | cytosol | 1.1.1.22 | WP_011041441.1 | -
Glutamine-fructose-6-phosphate transaminase | D-Fructose 6-phosphate + L-Glutamine → D-Glucosamine 6-phosphate + L-Glutamate | cytosol | 2.6.1.16 | WP_011045661.1 | -
Phosphoglucosamine mutase | D-Glucosamine 1-phosphate ⇌ D-Glucosamine 6-phosphate | cytosol | 5.4.2.10 | WP_011042417.1 or WP_011044209.1 | -
Glutamate racemase | D-Glutamate ⇌ L-Glutamate | cytosol | 5.1.1.3 | WP_011042094.1 | -
Myo-inositol 1-phosphatase | H2O + 1D-myo-Inositol 1-phosphate → Myo-Inositol + Phosphate | cytosol | 3.1.3.25 | WP_011041965.1 | -
Phospholipase A (phosphatidylglycerol) | H2O + 0.02 Phosphatidylglycerol (Ecoli) → H+ + 0.36 Hexadecanoate (n-C16:0) + 0.07 Hexadecenoate (n-C16:1) + 0.5 Octadecenoate (n-C18:1) + 0.02 Tetradecanoate (n-C14:0) + 0.05 Tetradecenoate (n-C14:1) + 0.02 Acyl-glycerophosphoglycerol (E.coli) | cytosol | - | WP_041736857.1 | -
Lysophospholipase L (acyl-glycerophosphoglycerol) | H2O + 0.02 Acyl-glycerophosphoglycerol (E.coli) → Glycerophosphoglycerol + H+ + 0.36 Hexadecanoate (n-C16:0) + 0.07 Hexadecenoate (n-C16:1) + 0.5 Octadecenoate (n-C18:1) + 0.02 Tetradecanoate (n-C14:0) + 0.05 Tetradecenoate (n-C14:1) | cytosol | - | - | -
Phosphlipase A (phosphatidylethanolamine) | H2O + 0.02 Phosphatidylethanolamine (ecoli) → H+ + 0.36 Hexadecanoate (n-C16:0) + 0.07 Hexadecenoate (n-C16:1) + 0.5 Octadecenoate (n-C18:1) + 0.02 Tetradecanoate (n-C14:0) + 0.05 Tetradecenoate (n-C14:1) + 0.02 Acyl-glycerophosphoethanolamine (E.coli) | cytosol | - | WP_041736857.1 | -
Lysophospholipase L (acyl-glycerophosphoethanolamine) | H2O + 0.02 Acyl-glycerophosphoethanolamine (E.coli) → Sn-Glycero-3-phosphoethanolamine + H+ + 0.36 Hexadecanoate (n-C16:0) + 0.07 Hexadecenoate (n-C16:1) + 0.5 Octadecenoate (n-C18:1) + 0.02 Tetradecanoate (n-C14:0) + 0.05 Tetradecenoate (n-C14:1) | cytosol | - | - | -
Undecaprenyl-diphosphatase | H2O + Undecaprenyl diphosphate → H+ + Phosphate + Undecaprenyl phosphate | cytosol | - | WP_011045072.1 | -
Undecaprenyl-diphosphatase (periplasm) | H2O + Undecaprenyl diphosphate → H+ + Phosphate + Undecaprenyl phosphate | extracellular space | - | WP_011045072.1 | -
GDP-mannose phyrophosphatase | GDP-D-mannose + H2O → GMP + 2 H+ + D-Mannose 1-phosphate | cytosol | 3.6.1.21 | - | -
Mannose-1-phosphate guanylyltransferase (GDP) | GDP + H+ + D-Mannose 1-phosphate → GDP-D-mannose + Phosphate | cytosol | 2.7.7.22 | WP_011045707.1 | -

Subsystem: Cell Envelope Biosynthesis